Pathway: Pentose phosphate pathway - Leptotrichia alba
KEGG pathway lala00030
Organism: Leptotrichia alba (Prokaryotes > Bacteria > Fusobacteriota > Leptotrichia)
Derived from the reference map by orthology, which does not show that the pathway is active here.
Only part of this genome's gene assignments is listed here.
Class: Metabolism > Carbohydrate metabolism

## Pentose phosphate pathway, non-oxidative phase, fructose-6P => ribose-5P (module M00007, partly present)
1) D-Fructose 6-phosphate + D-Glyceraldehyde 3-phosphate <=> D-Erythrose 4-phosphate + D-Xylulose 5-phosphate (R01067, EC 2.2.1.1). Catalysed by transketolase: AB8B28_01965.
2) D-Erythrose 4-phosphate + D-Fructose 6-phosphate <=> Sedoheptulose 7-phosphate + D-Glyceraldehyde 3-phosphate. Reaction R08575.
3) Sedoheptulose 7-phosphate + D-Glyceraldehyde 3-phosphate <=> D-Ribose 5-phosphate + D-Xylulose 5-phosphate (R01641, EC 2.2.1.1). Catalysed by transketolase: AB8B28_01965.
4) D-Xylulose 5-phosphate <=> D-Ribulose 5-phosphate. D-Ribulose 5-phosphate <=> D-Xylulose 5-phosphate (R01529, EC 5.1.3.1). Catalysed by ribulose-phosphate 3-epimerase: rpe (AB8B28_11480).
5) D-Ribulose 5-phosphate <=> D-Ribose 5-phosphate. D-Ribose 5-phosphate <=> D-Ribulose 5-phosphate (R01056, EC 5.3.1.6). Catalysed by ribose 5-phosphate isomerase B: rpiB (AB8B28_05510).

## Further reactions
D-Fructose 6-phosphate => D-Fructose 1,6-bisphosphate. ATP + D-Fructose 6-phosphate <=> ADP + D-Fructose 1,6-bisphosphate (R00756, EC 2.7.1.11). Catalysed by 6-phosphofructokinase 1: pfkA (AB8B28_07370).
2-Deoxy-D-ribose 5-phosphate <=> D-Glyceraldehyde 3-phosphate. 2-Deoxy-D-ribose 5-phosphate <=> D-Glyceraldehyde 3-phosphate + Acetaldehyde (R01066, EC 4.1.2.4). Catalysed by deoxyribose-phosphate aldolase: deoC (AB8B28_08290).
